One subsystem of EMBL GEMs Flexistipes sinusarabici DSM 4947, a genome-scale metabolic model of Flexistipes sinusarabici DSM 4947: 3 reactions and 1 gene.
The model file names no subsystems; reactions are grouped by the subsystem or pathway that their identifiers have in BiGG, VMH, KEGG or MetaCyc, so a group may be only a fragment of its pathway.

1. Adenosine 5'-phosphosulfate reductase;, EC 1.8.4.10
   Adenosine 5'-phosphosulfate + Reduced thioredoxin -> AMP + 2 H+ + Sulfite + Oxidized thioredoxin  (cytosol)
   Genes: WP_013885763.1

2. Sulfite reductase (NADPH2), EC 1.8.1.2
   5 H+ + 3 NADPH + Sulfite -> 3 H2O + Hydrogen sulfide + 3 NADP+  (cytosol)

3. Sulfite reductase (menaquinol) periplasmic
   3 Menaquinol 8 [cytosol] + 2 H+ [periplasm] + Sulfite [periplasm] -> 3 Menaquinone 8 [cytosol] + 3 H2O [periplasm] + Hydrogen sulfide [periplasm]

Subsystem: Sulfur metabolism